A KEGG organism pathway
Organism: Enhydra lutris kenyoni (northern sea otter) (Eukaryotes > Animals > Mammals > Carnivora)
Genes are placed on KEGG's reference pathway by orthology. The organism may not use every step.

Reaction sequence 1
(1) L-Glutamate => gamma-L-Glutamyl-L-cysteine. ATP + L-Glutamate + L-Cysteine <=> ADP + Orthophosphate + gamma-L-Glutamyl-L-cysteine (R00894, EC 6.3.2.2). Catalysed by glutamate---cysteine ligase catalytic subunit: 111152264; glutamate---cysteine ligase regulatory subunit: 111143278.
(2) gamma-L-Glutamyl-L-cysteine => Glutathione. ATP + gamma-L-Glutamyl-L-cysteine + Glycine <=> ADP + Orthophosphate + Glutathione (R00497, EC 6.3.2.3). Catalysed by glutathione synthase: 111141336.

Further reactions
gamma-L-Glutamyl-L-cysteine => L-Cysteine + 5-Oxoproline. gamma-L-Glutamyl-L-cysteine <=> 5-Oxoproline + L-Cysteine (R02743, EC 4.3.2.9). Catalysed by gamma-glutamylcyclotransferase: 111147302.
5-Oxoproline => L-Glutamate. ATP + 5-Oxoproline + 2 H2O <=> ADP + Orthophosphate + L-Glutamate (R00251, EC 3.5.2.9). Catalysed by 5-oxoprolinase (ATP-hydrolysing): 111146757.
NADPH + Glutathione disulfide => NADP+ + Glutathione. 2 Glutathione + NADP+ <=> Glutathione disulfide + NADPH + H+ (R00115, EC 1.8.1.7). Catalysed by glutathione reductase (NADPH): 111144593.
Glutathione => Glutathione disulfide. Hydrogen peroxide + 2 Glutathione <=> Glutathione disulfide + 2 H2O (R00274, EC 1.11.1.9). Catalysed by glutathione peroxidase: 111140869, GPX7 (111143439), 111143890, GPX8 (111156930), 111158122, 111162615, GPX5 (111162616).
Glutathione => Cys-Gly + L-Glutamate. Glutathione + H2O <=> Cys-Gly + L-Glutamate (R00494, EC 3.4.19.13). Catalysed by gamma-glutamyltranspeptidase / glutathione hydrolase: 111140377, 111141543, 111161228; gamma-glutamyltranspeptidase / glutathione hydrolase / leukotriene-C4 hydrolase: 111142475, 111142609.
Cys-Gly => Glycine + L-Cysteine. Cys-Gly + H2O <=> L-Cysteine + Glycine (R00899, EC 3.4.11.1, 3.4.11.2). Catalysed by aminopeptidase N: ANPEP (111152611); cytosol aminopeptidase: 111148961.
Glutathione + L-Amino acid => (5-L-Glutamyl)-L-amino acid + Cys-Gly. Glutathione + L-Amino acid <=> Cys-Gly + (5-L-Glutamyl)-L-amino acid (R01262, EC 2.3.2.2). Catalysed by gamma-glutamyltranspeptidase / glutathione hydrolase: 111140377, 111141543, 111161228; gamma-glutamyltranspeptidase / glutathione hydrolase / leukotriene-C4 hydrolase: 111142475, 111142609.
(5-L-Glutamyl)-L-amino acid <=> 5-Oxoproline + L-Amino acid (R03749, EC 4.3.2.9). Catalysed by gamma-glutamylcyclotransferase: 111147302.
Glutathione => Glutathione disulfide. Insulin + 2 Glutathione <=> Reduced insulin + Glutathione disulfide (R02824, EC 1.8.4.2). Catalysed by protein-disulfide reductase (glutathione): 111143212.
Glutathione => Glutathione disulfide. Lipid hydroperoxide + 2 Glutathione <=> Lipid + Glutathione disulfide + 2 H2O (R03167, EC 1.11.1.12). Catalysed by phospholipid-hydroperoxide glutathione peroxidase: GPX4 (111161740).
RX + Glutathione => R-S-Glutathione. RX + Glutathione <=> Halide + R-S-Glutathione (R03522, EC 2.5.1.18). Catalysed by glutathione S-transferase: 111142156, 111142465, 111142466, 111142554, GSTT2B (111142607), 111142618, 111143069, 111143242, 111144914, 111145156, 111145196, 111149277, MGST3 (111151007), 111152231, 111152273, 111152274, 111152337; prostaglandin-H2 D-isomerase / glutathione transferase: 111157708; glutathione S-transferase kappa 1: GSTK1 (111152081); glutathione S-transferase P: 111149481, 111149482; glutathione transferase: LANCL1 (111143498).
R-S-Glutathione => R-S-Cysteinylglycine + L-Glutamate. R-S-Glutathione + H2O <=> R-S-Cysteinylglycine + L-Glutamate (R03916, EC 2.3.2.2). Catalysed by gamma-glutamyltranspeptidase / glutathione hydrolase: 111140377, 111141543, 111161228; gamma-glutamyltranspeptidase / glutathione hydrolase / leukotriene-C4 hydrolase: 111142475, 111142609.
R-S-Cysteinylglycine => S-Substituted L-cysteine + Glycine. R-S-Cysteinylglycine + H2O <=> S-Substituted L-cysteine + Glycine (R04951, EC 3.4.11.1, 3.4.11.2). Catalysed by aminopeptidase N: ANPEP; cytosol aminopeptidase: 111148961.
S-Substituted L-cysteine + Acetyl-CoA => S-Substituted N-acetyl-L-cysteine. Acetyl-CoA + S-Substituted L-cysteine <=> CoA + S-Substituted N-acetyl-L-cysteine (R04950, EC 2.3.1.80). Catalysed by N-acetyltransferase 8: 111148203.
Glutathione => Glutathione disulfide. Protein dithiol + Glutathione disulfide <=> Protein disulfide + 2 Glutathione (R03915, EC 1.8.4.2). Catalysed by protein-disulfide reductase (glutathione): 111143212.
Glutathione <=> Cys-Gly + 5-Oxoproline (R11861, EC 4.3.2.7). Catalysed by glutathione-specific gamma-glutamylcyclotransferase: 111140674, CHAC2 (111147967).
Glutathione => Glutathione disulfide. 2 Glutathione + ROOH <=> Glutathione disulfide + H2O + ROH (R12578, EC 1.11.1.27). Catalysed by peroxiredoxin 6: 111150754, 111159025.
Spermidine => Spermine. S-Adenosylmethioninamine + Spermidine <=> 5'-Methylthioadenosine + Spermine (R02869, EC 2.5.1.22). Catalysed by spermine synthase: 111150447.
Tryparedoxin => Tryparedoxin disulfide. 2'-Deoxyribonucleoside diphosphate + Tryparedoxin disulfide + H2O <=> Ribonucleoside diphosphate + Tryparedoxin (R08363, EC 1.17.4.1). Catalysed by ribonucleoside-diphosphate reductase subunit M1: 111159434; ribonucleoside-diphosphate reductase subunit M2: 111146568, 111154179.
Trypanothione => Trypanothione disulfide. 2'-Deoxyribonucleoside diphosphate + Trypanothione disulfide + H2O <=> Ribonucleoside diphosphate + Trypanothione (R08364, EC 1.17.4.1). Catalysed by ribonucleoside-diphosphate reductase subunit M1: 111159434; ribonucleoside-diphosphate reductase subunit M2: 111146568, 111154179.
NADP+ => NADPH. Isocitrate + NADP+ <=> 2-Oxoglutarate + CO2 + NADPH + H+ (R00267, EC 1.1.1.42). Catalysed by isocitrate dehydrogenase: IDH1 (111144982), IDH2 (111152653).
NADP+ => NADPH. 6-Phospho-D-gluconate + NADP+ <=> D-Ribulose 5-phosphate + CO2 + NADPH + H+ (R01528, EC 1.1.1.44). Catalysed by 6-phosphogluconate dehydrogenase: 111154630.
NADP+ => NADPH. beta-D-Glucose 6-phosphate + NADP+ <=> D-Glucono-1,5-lactone 6-phosphate + NADPH + H+ (R02736, EC 1.1.1.363, 1.1.1.49). Catalysed by glucose-6-phosphate 1-dehydrogenase: 111139199.
L-Ornithine => Putrescine. L-Ornithine <=> Putrescine + CO2 (R00670, EC 4.1.1.17). Catalysed by ornithine decarboxylase: 111154094.
Putrescine => Spermidine. S-Adenosylmethioninamine + Putrescine <=> 5'-Methylthioadenosine + Spermidine (R01920, EC 2.5.1.16). Catalysed by spermidine synthase: 111154910.
Cadaverine => Aminopropylcadaverine. S-Adenosylmethioninamine + Cadaverine <=> 5'-Methylthioadenosine + Aminopropylcadaverine (R08359, EC 2.5.1.16). Catalysed by spermidine synthase: 111154910.

Name of this pathway: Glutathione metabolism - Enhydra lutris kenyoni (northern sea otter)
KEGG pathway elk00480
Class: Metabolism > Metabolism of other amino acids

Modules complete in this genome
Glutathione biosynthesis, glutamate => glutathione (M00118)
